MapMan bin: Protein translocation > peroxisome > importomer translocation system
Species: Panicum hallii
Database: MapMan bin assignment (PLAZA 5.0)
Identifier: 23.4.1
Parent bin: Protein translocation > peroxisome
Child terms with annotated genes: Protein translocation > peroxisome > importomer translocation system > cargo-receptor system (2); Protein translocation > peroxisome > importomer translocation system > cargo-receptor docking complex (5); Protein translocation > peroxisome > importomer translocation system > receptor monoubiquitination system (5); Protein translocation > peroxisome > importomer translocation system > receptor polyubiquitination system (2); Protein translocation > peroxisome > importomer translocation system > receptor export system (3)

Protein translocation > peroxisome > importomer translocation system > cargo-receptor system (2):
Pahal.1G103400 Pahal.6G251900

Protein translocation > peroxisome > importomer translocation system > cargo-receptor docking complex (5):
- Pahal.9G060700
- Pahal.5G442700
- Pahal.3G149500
- Pahal.2G027000
- Pahal.3G169000

Protein translocation > peroxisome > importomer translocation system > receptor monoubiquitination system (5):
Pahal.1G319400 Pahal.3G074400 Pahal.7G300800 Pahal.7G334200 Pahal.9G227800

Protein translocation > peroxisome > importomer translocation system > receptor polyubiquitination system (2):
- Pahal.2G443600
- Pahal.3G381400

Protein translocation > peroxisome > importomer translocation system > receptor export system (3):
- Pahal.6G299900
- Pahal.7G292300
- Pahal.4G023300
